# Cellular respiration > oxidative phosphorylation > NADH dehydrogenase complex > module Q (electron output) > component NQO4/ND7

Organism: Beta vulgaris subsp. vulgaris
Source: MapMan bin assignment (MapMan store resource 534)

Genes assigned to this bin (1):
- nad7 (NADH dehydrogenase subunit 7)

Identifier: 2.4.1.2.1
Parent bin: Cellular respiration > oxidative phosphorylation > NADH dehydrogenase complex > module Q (electron output)
